Pathway: DNA replication - Mycoplasma parvum
KEGG pathway mpv03030
Organism: Mycoplasma parvum (Prokaryotes > Bacteria > Mycoplasmatota > Mycoplasma)
Derived from the reference map by orthology, which does not show that the pathway is active here.
Only part of this genome's gene assignments is listed here.
Class: Genetic Information Processing > Replication and repair

Genes:
PRV_01875: DNA ligase (NAD+) [K01972; EC 6.5.1.2]
PRV_00115: replicative DNA helicase [K02314; EC 5.6.2.3]
PRV_00615: DNA primase [K02316; EC 2.7.7.101]
PRV_02480: DNA polymerase III subunit alpha [K02337; EC 2.7.7.7]
PRV_00010: DNA polymerase III subunit beta [K02338; EC 2.7.7.7]
PRV_03040: DNA polymerase III subunit gamma/tau [K02343; EC 2.7.7.7]
PRV_00105: single-strand DNA-binding protein [K03111]
PRV_01125: ribonuclease HIII [K03471; EC 3.1.26.4]
PRV_01785: DNA polymerase III subunit alpha, Gram-positive type [K03763; EC 2.7.7.7]
